# C5-Branched dibasic acid metabolism - Maricurvus nonylphenolicus
KEGG pathway mny00660
Organism: Maricurvus nonylphenolicus (Prokaryotes > Bacteria > other Gammaproteobacteria > Maricurvus)
Genes are placed on KEGG's reference pathway by orthology. The organism may not use every step.
Only part of this genome's gene assignments is listed here.
Class: Metabolism > Carbohydrate metabolism

[Isoleucine biosynthesis, pyruvate => 2-oxobutanoate (module M00535, partly present)]
Step 1: Pyruvate => (R)-2-Methylmalate. Reaction R07399.
Step 2: (R)-2-Methylmalate <=> 2-Methylmaleate. (R)-2-Methylmalate <=> 2-Methylmaleate + H2O (R03896, EC 4.2.1.35). Catalysed by 3-isopropylmalate/(R)-2-methylmalate dehydratase large subunit: leuC (R50073_15460); 3-isopropylmalate/(R)-2-methylmalate dehydratase small subunit: leuD (R50073_15470).
Step 3: 2-Methylmaleate <=> D-erythro-3-Methylmalate. 2-Methylmaleate + H2O <=> D-erythro-3-Methylmalate (R03898, EC 4.2.1.35). Catalysed by 3-isopropylmalate/(R)-2-methylmalate dehydratase large subunit: leuC; 3-isopropylmalate/(R)-2-methylmalate dehydratase small subunit: leuD.
Step 4: D-erythro-3-Methylmalate <=> 2-Oxobutanoate. 2-Oxobutanoate + CO2 + NADH + H+ <=> D-erythro-3-Methylmalate + NAD+ (R00994, EC 1.1.1.85). Catalysed by 3-isopropylmalate dehydrogenase: leuB (R50073_15480).

[Further reactions]
Pyruvate => (S)-2-Acetolactate. (S)-2-Acetolactate + CO2 <=> 2 Pyruvate (R00226, EC 2.2.1.6). Catalysed by acetolactate synthase I/II/III large subunit: R50073_05350; acetolactate synthase I/III small subunit: ilvN (R50073_05360).
Itaconate <=> Itaconyl-CoA. ATP + Itaconate + CoA <=> ADP + Orthophosphate + Itaconyl-CoA (R02404, EC 6.2.1.5). Catalysed by succinyl-CoA synthetase alpha subunit: sucD (R50073_20220); succinyl-CoA synthetase beta subunit: sucC (R50073_20210).
